Organism: Pan paniscus
Source: Rat Genome Database Pathway Ontology annotations
Evidence codes: ISO sequence orthology

Genes annotated directly (3):
- GLRA1 (glycine receptor alpha 1): ISO PMID:14749434
- GLRB (glycine receptor beta): ISO PMID:14749434
- GPHN (gephyrin): ISO PMID:14976213

Pathway: Inhibitory synaptic transmission pathway
Synaptic transmission, or neurotransmission is the pathway of neuron-to-neuron signaling via the chemical synapse and mediated by neurotransmitters. Their effect can be excitatory or inhibitory and many neurotransmitters can exert either effect. The major inhibitory neurotransmitter is gamma-aminobutyric acid (GABA).
Identifier: PW:0000456
Parent terms: is a neuron-to-neuron signaling pathway via the chemical synapse
